Organism: Anthoceros agrestis
Source: MapMan bin assignment (PLAZA 5.0)

Genes assigned to this bin (1):
- AagrBONN_evm.TU.Sc2ySwM_362.494

MapMan bin: Protein biosynthesis > organelle machinery > mitochondrial ribosome > small ribosomal subunit proteome > component mtRPS17
Identifier: 17.7.1.2.15
Parent bin: Protein biosynthesis > organelle machinery > mitochondrial ribosome > small ribosomal subunit proteome
